# Bile Acid Biosynthesis (SMP0087329, PW088348)

Organism: Rattus norvegicus
Category: Metabolite Pathway / Metabolic

## Steps
1. Transport: CE(22:2(13Z,16Z)) [Extracellular Space] => CE(22:2(13Z,16Z))
2. Water + CE(22:2(13Z,16Z)) => Palmitic acid + Cholesterol; catalysed by Lysosomal acid lipase/cholesteryl ester hydrolase (Lipa); EC 3.1.1.13
3. Transport: Cholesterol [Extracellular Space] => Cholesterol
4. Oxygen + Cholesterol + NADPH => Water + NADP + 7a-Hydroxycholesterol; catalysed by Cholesterol 7-alpha-monooxygenase (Cyp7a1); EC 1.14.13.17
5. 7a-Hydroxycholesterol + NAD => NADH + 7a-Hydroxy-cholestene-3-one; catalysed by 3 beta-hydroxysteroid dehydrogenase type 7 (Hsd3b7)
6. Oxygen + NADPH + 7a-Hydroxy-cholestene-3-one => Water + 7a,12a-Dihydroxy-cholestene-3-one + NADP; catalysed by Prostacyclin synthase (Ptgis); EC 1.14.13.95
7. 7a,12a-Dihydroxy-cholestene-3-one + NADPH => NADP + 7a,12a-Dihydroxy-5b-cholestan-3-one; catalysed by 3-oxo-5-beta-steroid 4-dehydrogenase (Akr1d1); EC 1.3.1.3
8. NADP + 7a,12a-Dihydroxy-5b-cholestan-3-one => NADPH + 5-b-Cholestane-3a ,7a ,12a-triol; catalysed by 3-alpha-hydroxysteroid dehydrogenase (Akr1c9)
9. 3 Oxygen + 3 NADPH + 5-b-Cholestane-3a ,7a ,12a-triol => 4 Water + 3 NADP + 27-Deoxy-5b-cyprinol; catalysed by Sterol 26-hydroxylase, mitochondrial (Cyp27a1); EC 1.14.13.15
10. 3 Oxygen + 3 NADPH + 27-Deoxy-5b-cyprinol => 4 Water + 3 NADP + 3a,7a,12a-Trihydroxy-5b-cholestan-26-al; catalysed by Sterol 26-hydroxylase, mitochondrial (Cyp27a1); EC 1.14.13.15
11. 3a,7a,12a-Trihydroxy-5b-cholestan-26-al => 3α,7α,12α-Trihydroxy-5β-cholestanoic acid; catalysed by Sterol 26-hydroxylase, mitochondrial (Cyp27a1); EC 1.14.13.15
12. Coenzyme A + 3α,7α,12α-Trihydroxy-5β-cholestanoic acid + Adenosine triphosphate => Adenosine diphosphate + 3a,7a,12a-Trihydroxy-5b-24-oxocholestanoyl-CoA + Pyrophosphate; catalysed by Bile acyl-CoA synthetase (Slc27a5); EC 6.2.1.7
13. 3a,7a,12a-Trihydroxy-5b-24-oxocholestanoyl-CoA => 3a,7a,12a-Trihydroxy-5b-24-oxocholestanoyl-CoA (the change is not specified); catalysed by Alpha-methylacyl-CoA racemase (Amacr); EC 5.1.99.4; in Peroxisome
14. 3a,7a,12a-Trihydroxy-5b-24-oxocholestanoyl-CoA + Acceptor + Water => Reduced acceptor + 3a,7a,12a-Trihydroxy-5b-cholest-24-enoyl-CoA; catalysed by Peroxisomal acyl-coenzyme A oxidase 2 (Acox2); EC 1.17.99.3; in Peroxisome
15. Water + 3a,7a,12a-Trihydroxy-5b-cholest-24-enoyl-CoA => 3a,7a,12a,24-Tetrahydroxy-5b-cholestanoyl-CoA; catalysed by Peroxisomal multifunctional enzyme type 2 (Hsd17b4); in Peroxisome
16. NAD + 3a,7a,12a,24-Tetrahydroxy-5b-cholestanoyl-CoA => 3a,7a,12a-Trihydroxy-5b-24-oxocholestanoyl-CoA + NADH; catalysed by Peroxisomal multifunctional enzyme type 2 (Hsd17b4); in Peroxisome
17. 3a,7a,12a-Trihydroxy-5b-24-oxocholestanoyl-CoA + Coenzyme A => Propionyl-CoA + Choloyl-CoA; catalysed by Non-specific lipid-transfer protein (Scp2); EC 2.3.1.176; in Peroxisome
18. Taurine + Choloyl-CoA => Taurocholic acid + Coenzyme A; catalysed by Bile acid-CoA:amino acid N-acyltransferase (Baat); in Cytoplasm
19. Choloyl-CoA + Glycine => Coenzyme A + Glycocholic acid; catalysed by Bile acid-CoA:amino acid N-acyltransferase (Baat)
20. 27-Deoxy-5b-cyprinol => 5b-Cyprinol sulfate
21. Oxygen + Cholesterol + NADPH => Water + 24-Hydroxycholesterol + NADP; catalysed by Cytochrome P450 3A9 (Cyp3a9); EC 1.14.13.98
22. 24-Hydroxycholesterol + Oxygen + NADPH => Water + NADP + (24R)-Cholest-5-ene-3-β,7-α,24-triol; catalysed by 25-hydroxycholesterol 7-alpha-hydroxylase (Cyp7b1); EC 1.14.13.99
23. 3 Oxygen + Cholesterol + 3 NADPH => 4 Water + 3 NADP + 27-Hydroxycholesterol; catalysed by 25-hydroxycholesterol 7-alpha-hydroxylase (Cyp7b1); EC 1.14.13.100
24. Oxygen + NADPH + 27-Hydroxycholesterol => Water + NADP + 7-a,27-Dihydroxycholesterol; catalysed by Cholesterol 7-alpha-monooxygenase (Cyp7a1); EC 1.14.13.17
25. 7-a,27-Dihydroxycholesterol + NADP => 7 α,26-Dihydroxy-4-cholesten-3-one + NADPH; catalysed by 3 beta-hydroxysteroid dehydrogenase type 7 (Hsd3b7); in Endoplasmic Reticulum
26. Oxygen + NADPH + 27-Hydroxycholesterol => Water + NADP + 7-a,27-Dihydroxycholesterol; catalysed by 25-hydroxycholesterol 7-alpha-hydroxylase (Cyp7b1); EC 1.14.13.100
27. 3 Oxygen + 3 NADPH + 27-Hydroxycholesterol => 4 Water + 3 NADP + 3 β-Hydroxy-5-cholestenoate; catalysed by Sterol 26-hydroxylase, mitochondrial (Cyp27a1); EC 1.14.13.15
28. Oxygen + 3 β-Hydroxy-5-cholestenoate + NADPH => Water + 3β,7α-Dihydroxy-5-cholestenoate + NADP; catalysed by 25-hydroxycholesterol 7-alpha-hydroxylase (Cyp7b1); EC 1.14.13.100
29. 3β,7α-Dihydroxy-5-cholestenoate + NAD => NADH + 7α-Hydroxy-3-oxo-4-cholestenoate; catalysed by 3 beta-hydroxysteroid dehydrogenase type 7 (Hsd3b7)
30. Oxygen + Cholesterol + AH2 => Water + 25-Hydroxycholesterol + A; catalysed by Cholesterol 25-hydroxylase (Ch25h); EC 1.14.99.38; in Endoplasmic Reticulum
31. Oxygen + NADPH + 25-Hydroxycholesterol => Water + NADP + 7-a,25-Dihydroxycholesterol; catalysed by 25-hydroxycholesterol 7-alpha-hydroxylase (Cyp7b1); EC 1.14.13.100
32. 7a-Hydroxy-5b-cholestan-3-one + NAD => 3a,7a-Dihydroxy-5b-cholestane + NADP; catalysed by 3-alpha-hydroxysteroid dehydrogenase (Akr1c9); in Cytosol
33. 3 Oxygen + 3 NADPH + 3a,7a-Dihydroxy-5b-cholestane => 3 Water + 3 NADP + 3 α,7 α,26-Trihydroxy-5β-cholestane; catalysed by Sterol 26-hydroxylase, mitochondrial (Cyp27a1); EC 1.14.13.15
34. 3 α,7 α,26-Trihydroxy-5β-cholestane => 3a,7a-Dihydroxy-5b-cholestan-26-al; catalysed by Sterol 26-hydroxylase, mitochondrial (Cyp27a1); EC 1.14.13.15
35. 3a,7a-Dihydroxy-5b-cholestan-26-al => 3α,7α-Dihydroxycoprostanic acid; catalysed by Sterol 26-hydroxylase, mitochondrial (Cyp27a1); EC 1.14.13.15
36. Coenzyme A + 3α,7α-Dihydroxycoprostanic acid + Adenosine triphosphate => 3'-AMP + 3a,7a-Dihydroxy-5b-cholestanoyl-CoA + Pyrophosphate; catalysed by Bile acyl-CoA synthetase (Slc27a5); EC 6.2.1.7
37. 3a,7a-Dihydroxy-5b-cholestanoyl-CoA => 3a,7a-Dihydroxy-5b-cholestanoyl-CoA (the change is not specified); catalysed by Alpha-methylacyl-CoA racemase (Amacr); EC 5.1.99.4; in Peroxisome
38. 3a,7a-Dihydroxy-5b-cholestanoyl-CoA + Water => 3a,7a-Dihydroxy-5b-cholest-24-enoyl-CoA; catalysed by Peroxisomal acyl-coenzyme A oxidase 2 (Acox2); EC 1.17.99.3; in Peroxisome
39. Water + 3a,7a-Dihydroxy-5b-cholest-24-enoyl-CoA => 3 α,7 α,24-Trihydroxy-5β-cholestanoyl-CoA; catalysed by Peroxisomal multifunctional enzyme type 2 (Hsd17b4); in Peroxisome
40. 3 α,7 α,24-Trihydroxy-5β-cholestanoyl-CoA => Chenodeoxycholoyl-CoA + Water; catalysed by Peroxisomal multifunctional enzyme type 2 (Hsd17b4); in Peroxisome
41. Chenodeoxycholoyl-CoA + Coenzyme A => Chenodeoxycholoyl-CoA + Propionyl-CoA; catalysed by Non-specific lipid-transfer protein (Scp2); EC 2.3.1.176; in Peroxisome
42. Taurine + Chenodeoxycholoyl-CoA => Taurochenodesoxycholic acid; catalysed by Bile acid-CoA:amino acid N-acyltransferase (Baat)
43. Glycine + Chenodeoxycholoyl-CoA => Chenodeoxycholic acid glycine conjugate + Glycocholic acid; catalysed by Bile acid-CoA:amino acid N-acyltransferase (Baat)
44. 3'-AMP + Choloyl-CoA + Pyrophosphate => Coenzyme A + Cholic acid + Adenosine triphosphate; catalysed by Bile acyl-CoA synthetase (Slc27a5); EC 6.2.1.7
45. Cholic acid + Chenodeoxycholoyl-CoA + Adenosine triphosphate => 3'-AMP + Chenodeoxycholic acid + Pyrophosphate; catalysed by Bile acyl-CoA synthetase (Slc27a5); EC 6.2.1.7
46. 7a-Hydroxy-5b-cholestan-3-one + NADP => NADPH + 7a-Hydroxy-cholestene-3-one; catalysed by 3-oxo-5-beta-steroid 4-dehydrogenase (Akr1d1); EC 1.3.1.3

## Linked pathways
Steroid Biosynthesis (SMP0000023) via Cholesterol; Intestinal Microflora via Lithocholic acid glycine conjugate, Taurochenodesoxycholic acid, Lithocholyltaurine, Chenodeoxycholic acid glycine conjugate, Chenodeoxycholic acid, Lithocholic acid; Intestinal Microflora via Cholic acid, Glycocholic acid, Deoxycholic acid glycine conjugate, Taurocholic acid, Taurodeoxycholic acid, Deoxycholic acid

## Proteins
Prostacyclin synthase (Ptgis, Q62969); Lysosomal acid lipase/cholesteryl ester hydrolase (Lipa, Q64194); Cholesterol 25-hydroxylase (Ch25h, Q4QQV7); Peroxisomal acyl-coenzyme A oxidase 2 (Acox2, P97562); Alpha-methylacyl-CoA racemase (Amacr, O09176); Peroxisomal multifunctional enzyme type 2 (Hsd17b4, P70540); Non-specific lipid-transfer protein (Scp2, Q642G0); Bile acid-CoA:amino acid N-acyltransferase (Baat, Q5M8A2); 3 beta-hydroxysteroid dehydrogenase type 7 (Hsd3b7, O35048); Cholesterol 7-alpha-monooxygenase (Cyp7a1, P51543); 25-hydroxycholesterol 7-alpha-hydroxylase (Cyp7b1, Q63688); Cytochrome P450 3A9 (Cyp3a9, Q64631); Bile acyl-CoA synthetase (Slc27a5, Q9ES38); 3-alpha-hydroxysteroid dehydrogenase (Akr1c9, Q6LDE7); 3-oxo-5-beta-steroid 4-dehydrogenase (Akr1d1, P31210); Sterol 26-hydroxylase, mitochondrial (Cyp27a1, Q64639)

## Metabolites
(24R)-Cholest-5-ene-3-β,7-α,24-triol; 24-Hydroxycholesterol; 25-Hydroxycholesterol; 27-Deoxy-5b-cyprinol; 27-Hydroxycholesterol; 3 α,7 α,24-Trihydroxy-5β-cholestanoyl-CoA; 3 α,7 α,26-Trihydroxy-5β-cholestane; 3 β-Hydroxy-5-cholestenoate; 3'-AMP; 3a,7a,12a,24-Tetrahydroxy-5b-cholestanoyl-CoA; 3a,7a,12a-Trihydroxy-5b-24-oxocholestanoyl-CoA; 3a,7a,12a-Trihydroxy-5b-cholest-24-enoyl-CoA; 3a,7a,12a-Trihydroxy-5b-cholestan-26-al; 3a,7a-Dihydroxy-5b-cholest-24-enoyl-CoA; 3a,7a-Dihydroxy-5b-cholestan-26-al; 3a,7a-Dihydroxy-5b-cholestane; 3a,7a-Dihydroxy-5b-cholestanoyl-CoA; 3α,7α,12α-Trihydroxy-5β-cholestanoic acid; 3α,7α-Dihydroxycoprostanic acid; 3β,7α-Dihydroxy-5-cholestenoate; 5-b-Cholestane-3a ,7a ,12a-triol; 5b-Cyprinol sulfate; 7 α,26-Dihydroxy-4-cholesten-3-one; 7-a,25-Dihydroxycholesterol; 7-a,27-Dihydroxycholesterol; 7a,12a-Dihydroxy-5b-cholestan-3-one; 7a,12a-Dihydroxy-cholestene-3-one; 7a-Hydroxy-5b-cholestan-3-one; 7a-Hydroxy-cholestene-3-one; 7a-Hydroxycholesterol; 7α-Hydroxy-3-oxo-4-cholestenoate; A; AH2; Acceptor; Adenosine diphosphate; Adenosine triphosphate; CE(22:2(13Z,16Z)); Chenodeoxycholic acid; Chenodeoxycholic acid glycine conjugate; Chenodeoxycholoyl-CoA; Cholesterol; Cholic acid; Choloyl-CoA; Coenzyme A; Deoxycholic acid; Deoxycholic acid glycine conjugate; Glycine; Glycocholic acid; Lithocholic acid; Lithocholic acid glycine conjugate; Lithocholyltaurine; NAD; NADH; NADP; NADPH; Oxygen; Palmitic acid; Propionyl-CoA; Pyrophosphate; Reduced acceptor; Taurine; Taurochenodesoxycholic acid; Taurocholic acid; Taurodeoxycholic acid; Water

## Summary
A bile acids life begins as cholesterol is catabolized, as bile acid is a derivative of cholesterol. This pathway occurs in the liver, beginning with cholesterol being converted to 7a-hydroxycholesterol through the enzyme cholesterol-7-alpha-monooxygenase, after being transported into the liver cell. 7a-hydroxycholesterol then becomes 7a-hydroxy-cholestene-3-one, which is made possible by the enzyme 3-beta-hydroxysteroid dehydrogenase type 7. 7a-hydroxy-cholestene-3-one then is used in two different chains of reactions. The first, continuing in the liver, uses the enzyme 3-oxo-5-beta-steroid-4-deydrogenase to become 7a-hydroxy-5b-cholestan-3-one. After that, aldo-keto reductase family 1 member C4 is used to create 3a,7a-dihydroxy-5b-cholestane. In the mitochondria of the cell, sterol 26-hydroxylase converts 3a,7a-dihydroxy-5b-cholestane to 3a,7a,26-trihydroxy-5b-cholestane, which is then converted to 3a,7a-dihydroxy-5b-cholestan-26-al by the same enzyme used in the previous reaction. This enzyme is used another time, to create 3a,7a-dihydroxycoprostanic acid. Then, bile acyl-CoA synthetase teams up with 3a,7a-dihydroxycoprostanic acid to create 3a,7a-dihydroxy-5b-cholestanoyl-CoA. 3a,7a-dihydroxy-5b-cholestanoyl-CoA remains intact while alpha-methylacyl-CoA racemase moves it along through the peroxisome. Peroxisomal acyl coenzyme A oxidase 2 converts 3a,7a-dihydroxy-5b-cholestanoyl-CoA into 3a,7a-dihydoxy-5b-cholest-24-enoyl-CoA. With the help of water, peroxisomal multifunctional enzyme type 2 turns 3a,7a-dihydoxy-5b-cholest-24-enoyl-CoA into 3a,7a,24-trihydoxy-5b-cholestanoyl-CoA. This compound then uses peroxisomal multifunctional enzyme type 2 to create chenodeoxycholoyl-CoA. From there, propionyl-CoA and chenodeoxycholoyl-CoA join forces and enlist the help of non-specific lipid transfer protein to further chenodeoxycholoyl-CoA’s journey in the peroxisome. It is then transported back into intracellular space, where after its used in 3 different reactions, its derivatives interact with intestinal microflora in the extracellular space to become lithocholyltaurine, lithocholic acid glycine conjugate, and lithocholic acid. Revisiting 7a-hydroxy-cholestene-3-one, the second chain of reactions it is involved in follows a similar path as the first, moving through the mitochondria, endoplasmic reticulum and peroxisome until choloyl-CoA is formed, which then is used in three reactions so that its derivatives may leave the cell to interact with intestinal microflora and become taurodeoxycholic acid, deoxycholic acid glycine conjugate and deoxycholic acid. There are two more important components of this pathway, both depicting the breakdown of cholesterol into bile acid. These components of the pathway occur in the endoplasmic reticulum membrane, although 2 enzymes, 25-hydroxycholesterol 7-alpha-hydroxylase and sterol 26 hydroxylase, are found in the mitochondria. Bile acids play a very important part in the digestion of foods, and are responsible for the absorption of water soluble vitamins in the small intestine. Bile acids also help absorb fats into the small intestine, a crucial part of any vertebrates diet.

## References
PMID 1840601, PMID 1714456, PMID 1922097, PMID 1710579, PMID 1789929, PMID 8550030, PMID 2318307, PMID 2175615, PMID 1733943, PMID 12454267